NAD(+) biosynthesis in Agrocybe pediades

Class: Cofactor biosynthesis. Proteins placed by automatic annotation (unreviewed entries).

Sub-pathway: nicotinate D-ribonucleotide from nicotinate
Step 1 of 1: nicotinate phosphoribosyltransferase (EC 6.3.4.21). Genes: D9613_007691 (A0A8H4VNA1)
  5-phospho-alpha-D-ribose 1-diphosphate + nicotinate + ATP + H2O = nicotinate beta-D-ribonucleotide + ADP + phosphate + diphosphate [RHEA:36163]

Sub-pathway: quinolinate from L-kynurenine
Step 1 of 3: kynurenine 3-monooxygenase (EC 1.14.13.9). Genes: BNA4 (D9613_002964, A0A8H4QQN7)
  L-kynurenine + NADPH + O2 + H(+) = 3-hydroxy-L-kynurenine + NADP(+) + H2O [RHEA:20545]
Step 2 of 3: kynureninase (EC 3.7.1.3). Genes: BNA5 (D9613_002965, A0A8H4QR98)
  3-hydroxy-L-kynurenine + H2O = 3-hydroxyanthranilate + L-alanine + H(+) [RHEA:25143]
  L-kynurenine + H2O = anthranilate + L-alanine + H(+) [RHEA:16813]
Step 3 of 3: 3-hydroxyanthranilate 3,4-dioxygenase (EC 1.13.11.6). Genes: BNA1 (D9613_010537, A0A8H4VI65)
  3-hydroxyanthranilate + O2 = (2Z,4Z)-2-amino-3-carboxymuconate 6-semialdehyde [RHEA:17953]

Sub-pathway: nicotinate D-ribonucleotide from quinolinate
Step 1 of 1: nicotinate-nucleotide diphosphorylase (carboxylating) (EC 2.4.2.19). Genes: D9613_005112 (A0A8H4R0I6)
  nicotinate beta-D-ribonucleotide + CO2 + diphosphate = quinolinate + 5-phospho-alpha-D-ribose 1-diphosphate + 2 H(+) [RHEA:12733]

Sub-pathway: deamido-NAD(+) from nicotinate D-ribonucleotide
Step 1 of 1: nicotinate-nucleotide adenylyltransferase (EC 2.7.7.18); nicotinamide-nucleotide adenylyltransferase (EC 2.7.7.1). Genes: D9613_000868 (A0A8H4R374)
  nicotinate beta-D-ribonucleotide + ATP + H(+) = deamido-NAD(+) + diphosphate [RHEA:22860]
  beta-nicotinamide D-ribonucleotide + ATP + H(+) = diphosphate + NAD(+) [RHEA:21360]

Sub-pathway: NAD(+) from deamido-NAD(+) (L-Gln route)
Step 1 of 1: NAD(+) synthase (glutamine-hydrolyzing) (EC 6.3.5.1). Genes: D9613_006873 (A0A8H4QH02)
  deamido-NAD(+) + L-glutamine + ATP + H2O = L-glutamate + AMP + diphosphate + NAD(+) + H(+) [RHEA:24384]
